# Aminopropylcadaverine Biosynthesis (SMP0471797)

Organism: Providencia alcalifaciens DSM 30120
Category: Metabolite Pathway / Metabolic
Propagated by homology from SMP0002053

## Proteins
Methyltransferase; Biodegradative arginine decarboxylase

## Genes in the diagram
PROVALCAL_01737

## Compounds and other labels in the diagram
5'-Methylthioadenosine; Aminopropylcadaverine; Cadaverine; Carbon dioxide; Decarboxy-SAM; Hydrogen Ion; L-Lysine

## Description
Aminopropylcadaverine, a polyamine, is the final product of aminopropylcadaverine biosynthesis pathway. Polyamines are involved in protein synthesis, DNA and RNA related processes, as well as the facilitation of cell stress resistance and membrane integrity; therefore polyamines are essential for cell growth. In this pathway, L-lysine is produced by lysine biosynthesis, then lysine decarboxylase will convert L-lysine into cadaverine. In the final step, spermidine synthase will catalyze cadaverine and decarboxy-SAM to aminopropylcadaverine as well as 5'-Methylthioadenosine.